MapMan bin: Protein biosynthesis > aminoacyl-tRNA synthetase activities > glutamyl-tRNA-dependent amidotransferase complex
Species: Setaria viridis
Database: MapMan bin assignment (PLAZA 5.0)
Identifier: 17.2.8
Parent bin: Protein biosynthesis > aminoacyl-tRNA synthetase activities
Child terms with annotated genes: Protein biosynthesis > aminoacyl-tRNA synthetase activities > glutamyl-tRNA-dependent amidotransferase complex > component GatA (1); Protein biosynthesis > aminoacyl-tRNA synthetase activities > glutamyl-tRNA-dependent amidotransferase complex > component GatB (1); Protein biosynthesis > aminoacyl-tRNA synthetase activities > glutamyl-tRNA-dependent amidotransferase complex > component GatC (2)

Protein biosynthesis > aminoacyl-tRNA synthetase activities > glutamyl-tRNA-dependent amidotransferase complex > component GatA (1):
LOC117863495

Protein biosynthesis > aminoacyl-tRNA synthetase activities > glutamyl-tRNA-dependent amidotransferase complex > component GatB (1):
- LOC117867072 (glutamyl-tRNA(Gln) amidotransferase subunit B, chloroplastic/mitochondrial)

Protein biosynthesis > aminoacyl-tRNA synthetase activities > glutamyl-tRNA-dependent amidotransferase complex > component GatC (2):
LOC117840717 LOC117835235
